Pathway: Biosynthesis of enediyne antibiotics - Streptomyces venezuelae
KEGG pathway sve01059
Organism: Streptomyces venezuelae (Prokaryotes > Bacteria > Actinomycetota > Streptomyces)
Genes are placed on KEGG's reference pathway by orthology. The organism may not use every step.
Class: Metabolism > Metabolism of terpenoids and polyketides

[Reactions]
- 2-Hydroxy-5-methyl-1-naphthoate => 2,7-Dihydroxy-5-methyl-1-naphthoate. 2-Hydroxy-5-methyl-1-naphthoate + 2 Reduced ferredoxin + 2 H+ + Oxygen <=> 2,7-Dihydroxy-5-methyl-1-naphthoate + 2 Oxidized ferredoxin + H2O (R10796, EC 1.14.15.31). Catalysed by 2-hydroxy-5-methyl-1-naphthoate 7-hydroxylase: SVEN_0422.
- NDP-2-amino-4-oxo-2,6-dideoxy-D-galactose <=> NDP-2-amino-2,6-dideoxy-D-galactose (R11433). Catalysed by NDP-hexose 4-ketoreductase: SVEN_4826.
